A KEGG organism pathway
Organism: Panulirus ornatus (ornate spiny lobster) (Eukaryotes > Animals > other Arthropods > Crustaceans)
Projected from a reference pathway through KEGG orthologs, so not all of it need apply to this organism.
Only part of this genome's gene assignments is listed here.

## Reaction sequence 1 (genes listed for only part of it)
(1) L-Tyrosine <=> 3-(4-Hydroxyphenyl)pyruvate. L-Tyrosine + 2-Oxoglutarate <=> 3-(4-Hydroxyphenyl)pyruvate + L-Glutamate (R00734, EC 2.6.1.1, 2.6.1.5). Catalysed by tyrosine aminotransferase: 139755549; aspartate aminotransferase, cytoplasmic: Got1 (139747085); aspartate aminotransferase, mitochondrial: Got2 (139759117).
(2) 3-(4-Hydroxyphenyl)pyruvate => Homogentisate. Reaction R02521.
(3) Homogentisate => 4-Maleylacetoacetate. Homogentisate + Oxygen <=> 4-Maleylacetoacetate (R02519, EC 1.13.11.5). Catalysed by homogentisate 1,2-dioxygenase: hgo (139765952).
(4) 4-Maleylacetoacetate <=> 4-Fumarylacetoacetate (R03181, EC 5.2.1.2). Catalysed by maleylacetoacetate isomerase: 139765194.
(5) 4-Fumarylacetoacetate => Acetoacetate + Fumarate. Acetoacetate + Fumarate <=> 4-Fumarylacetoacetate + H2O (R01364, EC 3.7.1.2). Catalysed by fumarylacetoacetase: Faa (139761355).

## Reaction sequence 2 (genes listed for only part of it)
(1) L-Tyrosine => 3,4-Dihydroxy-L-phenylalanine. Tetrahydrobiopterin + L-Tyrosine + Oxygen <=> 3,4-Dihydroxy-L-phenylalanine + Dihydrobiopterin + H2O (R01815, EC 1.14.16.2). Catalysed by tyrosine 3-monooxygenase: ple (139757543).
(2) 3,4-Dihydroxy-L-phenylalanine => Dopamine. 3,4-Dihydroxy-L-phenylalanine <=> Dopamine + CO2 (R02080, EC 4.1.1.28). Catalysed by aromatic-L-amino-acid/L-tryptophan decarboxylase: Ddc (139756288).
(3) Dopamine => L-Noradrenaline. Dopamine + 2 Ascorbate + Oxygen <=> L-Noradrenaline + 2 Monodehydroascorbate + H2O (R02535, EC 1.14.17.1). Catalysed by dopamine beta-monooxygenase: Tbh (139750788).
(4) L-Noradrenaline => L-Adrenaline. Reaction R02533.

## Further reactions
  3,4-Dihydroxyphenylacetaldehyde => 3,4-Dihydroxyphenylacetate. 3,4-Dihydroxyphenylacetaldehyde + NAD+ + H2O <=> 3,4-Dihydroxyphenylacetate + NADH + H+ (R03300, EC 1.2.1.5). Catalysed by aldehyde dehydrogenase (NAD(P)+): 139746628, 139756006.
  3,4-Dihydroxyphenylacetaldehyde => 3,4-Dihydroxyphenylacetate. 3,4-Dihydroxyphenylacetaldehyde + NADP+ + H2O <=> 3,4-Dihydroxyphenylacetate + NADPH + H+ (R03302, EC 1.2.1.5). Catalysed by aldehyde dehydrogenase (NAD(P)+): 139746628, 139756006.
  L-Tyrosine => Tyramine. L-Tyrosine <=> Tyramine + CO2 (R00736, EC 4.1.1.28). Catalysed by aromatic-L-amino-acid/L-tryptophan decarboxylase: Ddc.
  4-Hydroxyphenylacetaldehyde <=> 4-Hydroxyphenylacetate. 4-Hydroxyphenylacetaldehyde + NAD+ + H2O <=> 4-Hydroxyphenylacetate + NADH + H+ (R02695, EC 1.2.1.5). Catalysed by aldehyde dehydrogenase (NAD(P)+): 139746628, 139756006.
  3-Fumarylpyruvate => Pyruvate + Fumarate. 3-Fumarylpyruvate + H2O <=> Fumarate + Pyruvate (R01085, EC 3.7.1.5). Catalysed by acylpyruvate hydrolase: 139758478.
  4-Hydroxyphenylacetaldehyde <=> 4-Hydroxyphenylacetate. 4-Hydroxyphenylacetaldehyde + NADP+ + H2O <=> 4-Hydroxyphenylacetate + NADPH + H+ (R02697, EC 1.2.1.5). Catalysed by aldehyde dehydrogenase (NAD(P)+): 139746628, 139756006.
  3-(4-Hydroxyphenyl)pyruvate <=> 2-Hydroxy-3-(4-hydroxyphenyl)propenoate (R03342, EC 5.3.2.1). Catalysed by phenylpyruvate tautomerase: 139764296.
  3-Methoxy-4-hydroxyphenylacetaldehyde => Homovanillate. 3-Methoxy-4-hydroxyphenylacetaldehyde + NAD+ + H2O <=> Homovanillate + NADH + H+ (R04888, EC 1.2.1.5). Catalysed by aldehyde dehydrogenase (NAD(P)+): 139746628, 139756006.
  3-Methoxy-4-hydroxyphenylacetaldehyde => Homovanillate. 3-Methoxy-4-hydroxyphenylacetaldehyde + NADP+ + H2O <=> Homovanillate + NADPH + H+ (R04889, EC 1.2.1.5). Catalysed by aldehyde dehydrogenase (NAD(P)+): 139746628, 139756006.
  3,4-Dihydroxymandelaldehyde <=> 3,4-Dihydroxymandelate. 3,4-Dihydroxymandelaldehyde + NAD+ + H2O <=> 3,4-Dihydroxymandelate + NADH + H+ (R04882, EC 1.2.1.5). Catalysed by aldehyde dehydrogenase (NAD(P)+): 139746628, 139756006.
  3,4-Dihydroxymandelaldehyde <=> 3,4-Dihydroxymandelate. 3,4-Dihydroxymandelaldehyde + NADP+ + H2O <=> 3,4-Dihydroxymandelate + NADPH + H+ (R04883, EC 1.2.1.5). Catalysed by aldehyde dehydrogenase (NAD(P)+): 139746628, 139756006.
  3-Methoxy-4-hydroxyphenylglycolaldehyde => 3-Methoxy-4-hydroxymandelate. 3-Methoxy-4-hydroxyphenylglycolaldehyde + NAD+ + H2O <=> 3-Methoxy-4-hydroxymandelate + NADH + H+ (R04891, EC 1.2.1.5). Catalysed by aldehyde dehydrogenase (NAD(P)+): 139746628, 139756006.
  3-Methoxy-4-hydroxyphenylglycolaldehyde => 3-Methoxy-4-hydroxymandelate. 3-Methoxy-4-hydroxyphenylglycolaldehyde + NADP+ + H2O <=> 3-Methoxy-4-hydroxymandelate + NADPH + H+ (R04892, EC 1.2.1.5). Catalysed by aldehyde dehydrogenase (NAD(P)+): 139746628, 139756006.
  3,4-Dihydroxyphenylethyleneglycol <=> 3,4-Dihydroxymandelaldehyde. 3,4-Dihydroxyphenylethyleneglycol + NAD+ <=> 3,4-Dihydroxymandelaldehyde + NADH + H+ (R04880, EC 1.1.1.1). Catalysed by S-(hydroxymethyl)glutathione dehydrogenase / alcohol dehydrogenase: Fdh (139747234).

## Other genes on the map
  139746701: tyrosine decarboxylase [K22329; EC 4.1.1.25]

Name of this pathway: Tyrosine metabolism - Panulirus ornatus (ornate spiny lobster)
KEGG pathway porn00350
Class: Metabolism > Amino acid metabolism
